A KEGG organism pathway
Organism: Caenorhabditis remanei (nematode) (Eukaryotes > Animals > other Ecdysozoa > Nematodes)
The steps and any description are KEGG's general ones. This genome's genes are matched to them by orthology.

## Interactions and regulation (reference wiring, genes placed by orthology)
- Key: -> activation, -| inhibition, => induced expression, =| repressed expression, --- binding, -+- dissociation, ..> indirect effect, -/- lost interaction, ... state change.
- GCK72_017989 [BMP4] -> GCK72_006227 [BMPR1B]
- GCK72_006227 [BMPR1B] -> GCK72_009342 [SMAD1]/GCK72_009897 [SMAD1] (phosphorylation)
- GCK72_001169 [RGMA] --- GCK72_006227 [BMPR1B]
- GCK72_009342 [SMAD1]/GCK72_009897 [SMAD1] -> GCK72_010632 [SMAD4]
- GCK72_018076 [GREM] -| GCK72_017989 [BMP4]
- GCK72_009059 [ERK]/GCK72_009201 [ERK] -| GCK72_009342 [SMAD1]/GCK72_009897 [SMAD1]
- GCK72_010632 [SMAD4] -> the complex of GCK72_004751 [TFDP1] + GCK72_019610 [E2F4_5] + GCK72_001005 [RBL1]
- GCK72_017485 [HDAC1_2] group (GCK72_017485 [HDAC1_2], GCK72_005140 [HDAC1_2], GCK72_025252 [HDAC1_2], GCK72_010646 [HDAC1_2], GCK72_001613 [HDAC1_2]) -| GCK72_010632 [SMAD4]
- GCK72_012341 [RHOA] group (GCK72_012341 [RHOA], GCK72_012379 [RHOA], GCK72_012422 [RHOA], GCK72_012443 [RHOA], GCK72_012288 [RHOA]) -> GCK72_002973 [ROCK1]
- GCK72_010541 [PPP2R1]/GCK72_014189 [PPP2C] -> GCK72_011149 [RPS6KB] group (GCK72_011149 [RPS6KB], GCK72_025066 [RPS6KB], GCK72_022940 [RPS6KB], GCK72_023125 [RPS6KB], GCK72_010281 [RPS6KB], GCK72_007713 [RPS6KB]) (dephosphorylation)

## Genes
- GCK72_018076: hypothetical protein [K23318]
- GCK72_017989: hypothetical protein [K04662]
- GCK72_006227: hypothetical protein [K13578; EC 2.7.11.30]
- GCK72_001169: hypothetical protein [K23096]
- GCK72_010584: hypothetical protein [K13596; EC 2.7.11.30]
- GCK72_009342: hypothetical protein [K04676]
- GCK72_009897: hypothetical protein [K04676]
- GCK72_010632: hypothetical protein [K04501]
- GCK72_016980: hypothetical protein [K03868; EC 2.3.2.32]
- GCK72_003993: hypothetical protein [K03347]
- GCK72_004152: hypothetical protein [K03347]
- GCK72_007293: hypothetical protein [K03347]
- GCK72_010464: hypothetical protein [K03347]
- GCK72_007544: hypothetical protein [K03347]
- GCK72_005246: hypothetical protein [K03094]
- GCK72_024216: hypothetical protein [K03094]
- GCK72_011102: hypothetical protein [K03094]
- GCK72_000509: hypothetical protein [K03094]
- GCK72_009031: hypothetical protein [K03094]
- GCK72_026055: hypothetical protein [K03094]
- GCK72_005711: hypothetical protein [K03094]
- GCK72_005710: hypothetical protein [K03094]
- GCK72_005708: hypothetical protein [K03094]
- GCK72_025401: hypothetical protein [K03094]
- GCK72_025403: hypothetical protein [K03094]
- GCK72_025402: hypothetical protein [K03094]
- GCK72_016953: hypothetical protein [K03094]
- GCK72_022111: hypothetical protein [K03094]
- GCK72_013866: hypothetical protein [K03094]
- GCK72_006044: hypothetical protein [K03094]
- GCK72_001277: hypothetical protein [K03094]
- GCK72_010852: hypothetical protein [K03094]
- GCK72_010857: hypothetical protein [K03094]
- GCK72_010851: hypothetical protein [K03094]
- GCK72_010854: hypothetical protein [K03094]
- GCK72_010849: hypothetical protein [K03094]
- GCK72_010850: hypothetical protein [K03094]
- GCK72_010981: hypothetical protein [K03094]
- GCK72_010848: hypothetical protein [K03094]
- GCK72_010982: hypothetical protein [K03094]
- GCK72_010853: hypothetical protein [K03094]
- GCK72_010983: hypothetical protein [K03094]
- GCK72_009059: hypothetical protein [K04371; EC 2.7.11.24]
- GCK72_009201: hypothetical protein [K04371; EC 2.7.11.24]
- GCK72_012341: hypothetical protein [K04513]
- GCK72_012379: hypothetical protein [K04513]
- GCK72_012422: hypothetical protein [K04513]
- GCK72_012443: hypothetical protein [K04513]
- GCK72_012288: hypothetical protein [K04513]
- GCK72_002973: hypothetical protein [K04514; EC 2.7.11.39]
- GCK72_010541: hypothetical protein [K03456]
- GCK72_014189: hypothetical protein [K04382; EC 3.1.3.16]
- GCK72_011149: hypothetical protein [K04688; EC 2.7.11.1]
- GCK72_025066: hypothetical protein [K04688; EC 2.7.11.1]
- GCK72_022940: hypothetical protein [K04688; EC 2.7.11.1]
- GCK72_023125: hypothetical protein [K04688; EC 2.7.11.1]
- GCK72_010281: hypothetical protein [K04688; EC 2.7.11.1]
- GCK72_007713: hypothetical protein [K04688; EC 2.7.11.1]
- GCK72_001005: hypothetical protein [K04681]
- GCK72_019610: hypothetical protein [K04682]
- GCK72_004751: hypothetical protein [K04683]
- GCK72_009510: hypothetical protein [K04498; EC 2.3.1.48]
- GCK72_017485: hypothetical protein [K06067; EC 3.5.1.98]
- GCK72_005140: hypothetical protein [K06067; EC 3.5.1.98]
- GCK72_025252: hypothetical protein [K06067; EC 3.5.1.98]
- GCK72_010646: hypothetical protein [K06067; EC 3.5.1.98]
- GCK72_001613: hypothetical protein [K06067; EC 3.5.1.98]

## Compounds on the reference map, across all species
Fe3+

Name of this pathway: TGF-beta signaling pathway - Caenorhabditis remanei (nematode)
KEGG pathway crq04350
Class: Environmental Information Processing > Signal transduction

The transforming growth factor-beta (TGF-beta) family members, which include TGF-betas, activins and bone morphogenetic proteins (BMPs), are structurally related secreted cytokines found in species ranging from worms and insects to mammals. A wide spectrum of cellular functions such as proliferation, apoptosis, differentiation and migration are regulated by TGF-beta family members. TGF-beta family member binds to the Type II receptor and recruits Type I, whereby Type II receptor phosphorylates and activates Type I. The Type I receptor, in turn, phosphorylates receptor-activated Smads ( R-Smads: Smad1, Smad2, Smad3, Smad5, and Smad8). Once phosphorylated, R-Smads associate with the co-mediator Smad, Smad4, and the heteromeric complex then translocates into the nucleus. In the nucleus, Smad complexes activate specific genes through cooperative interactions with other DNA-binding and coactivator (or co-repressor) proteins.

## Related pathways
- MAPK signaling pathway; Ubiquitin mediated proteolysis
